L-leucine biosynthesis in Neotabrizicola shimadae

Class: Amino-acid biosynthesis. Proteins placed by automatic annotation (unreviewed entries).

Sub-pathway: L-leucine from 3-methyl-2-oxobutanoate
Step 1 of 4: 2-isopropylmalate synthase (EC 2.3.3.13). Genes: leuA (JO391_01415, A0A8G1EC26)
  3-methyl-2-oxobutanoate + acetyl-CoA + H2O = (2S)-2-isopropylmalate + CoA + H(+) [RHEA:21524]
Step 2 of 4: 3-isopropylmalate dehydratase (EC 4.2.1.33). Genes: leuD (JO391_15800, A0A8G0ZUK7), leuC (JO391_15810, A0A8G0ZV09)
  (2R,3S)-3-isopropylmalate = (2S)-2-isopropylmalate [RHEA:32287]
Step 3 of 4: 3-isopropylmalate dehydrogenase (EC 1.1.1.85). Genes: leuB (JO391_19775, A0A8G1ED84)
  (2R,3S)-3-isopropylmalate + NAD(+) = 4-methyl-2-oxopentanoate + CO2 + NADH [RHEA:32271]
Step 4 of 4: branched-chain-amino-acid transaminase (EC 2.6.1.42). Genes: ilvE (JO391_17320, A0A8G0ZS56)
  L-isoleucine + 2-oxoglutarate = (S)-3-methyl-2-oxopentanoate + L-glutamate [RHEA:24801]
  L-valine + 2-oxoglutarate = 3-methyl-2-oxobutanoate + L-glutamate [RHEA:24813]
  L-leucine + 2-oxoglutarate = 4-methyl-2-oxopentanoate + L-glutamate [RHEA:18321]
